Organism: Janibacter hoylei PVAS-1. Proteins placed by automatic annotation (unreviewed entries).

Sub-pathway: 2-amino-4-hydroxy-6-hydroxymethyl-7,8-dihydropteridine diphosphate from 7,8-dihydroneopterin triphosphate
Step 4 of 4: 2-amino-4-hydroxy-6-hydroxymethyldihydropteridine diphosphokinase (EC 2.7.6.3); dihydroneopterin aldolase (EC 4.1.2.25). Genes: CWN80_04625 (A0A444B8V0)
  6-hydroxymethyl-7,8-dihydropterin + ATP = (7,8-dihydropterin-6-yl)methyl diphosphate + AMP + H(+) [RHEA:11412]
  7,8-dihydroneopterin = 6-hydroxymethyl-7,8-dihydropterin + glycolaldehyde [RHEA:10540]

Sub-pathway: 7,8-dihydrofolate from 2-amino-4-hydroxy-6-hydroxymethyl-7,8-dihydropteridine diphosphate and 4-aminobenzoate
Step 1 of 2: dihydropteroate synthase (EC 2.5.1.15). Genes: CWN80_15220 (K1EKI9)
  (7,8-dihydropterin-6-yl)methyl diphosphate + 4-aminobenzoate = 7,8-dihydropteroate + diphosphate [RHEA:19949]

Not placed at a step:
Other members. Genes: CWN80_01110 (K1DZA4), folP (CWN80_10965, K1ETB9)

Pathway: tetrahydrofolate biosynthesis (cofactor biosynthesis) in Janibacter hoylei PVAS-1.
